Phosphatidylinositol phosphate biosynthesis in Rarobacter incanus

Class: Phospholipid metabolism. Proteins placed by automatic annotation (unreviewed entries).

Member. Genes: FB389_0532 (A0A542SMN1)
  a CDP-1,2-diacyl-sn-glycerol + 1D-myo-inositol 3-phosphate = a 1,2-diacyl-sn-glycero-3-phospho-(1D-myo-inositol-3-phosphate) + CMP + H(+) [RHEA:60504]
  1,2-di-(9Z-octadecenoyl)-sn-glycero-3-cytidine-5'-diphosphate + 1D-myo-inositol 3-phosphate = 1,2-di-(9Z-octadecenoyl)-sn-glycero-3-phospho-(1D-myo-inositol-3-phosphate) + CMP + H(+) [RHEA:61216]
